AGORA2 Prevotella melaninogenica D18: Drug metabolism
Organism: Prevotella melaninogenica D18
7 reactions and 4 genes.
Reactions are grouped by the subsystem they have in other AGORA2 strains.

- Chloramphenicol + H+ + NADPH <=> H2O + NADP+ + Nitrosochloramphenicol in the cytoplasm. Chloramphenicol Microbiota nitroreduction, encoded by 575612.3.1115.peg or 575612.3.2014.peg.
- Clonazepam + 3 H+ + 3 NADPH <=> 7-Aminoclonazepam + 2 H2O + 3 NADP+ in the cytoplasm. Clonazepam Microbiota nitroreduction, encoded by 575612.3.1115.peg or 575612.3.2014.peg.
- Gemcitabine + H2O + H+ => 2,2-Difluorodeoxyuridine + Ammonium in the cytoplasm. Cytidine Deaminase (Gemcitabine), encoded by 575612.3.155.peg.
- H2O + Lactulose => D-Fructose + D-Galactose in the periplasm. B-Galactosidase (Lactulose), Extracellular, periplasmatic, no gene assigned.
- 3 H+ + 3 NADPH + Nitrazepam, Benzalin, Neozepam <=> 7-Amino Nitrozepam + 2 H2O + 3 NADP+ in the cytoplasm. Nitrazepam Microbiota nitroreduction, encoded by 575612.3.1115.peg or 575612.3.2014.peg.
- 2 Brivudine + O2 + 2 phosphate => 2 (E)-5-(2-Bromovinyl)Uracil + 2 alpha-D-Ribose 1-phosphate in the cytoplasm. Pyrimidine-Nucleoside Phosphorylase (Brivudine), encoded by 575612.3.995_17.peg.
- phosphate + Sorivudine => (E)-5-(2-Bromovinyl)Uracil + alpha-D-Ribose 1-phosphate in the cytoplasm. Pyrimidine-Nucleoside Phosphorylase (Sorivudine), encoded by 575612.3.995_17.peg.

Genes: 575612.3.1115.peg, 575612.3.2014.peg, 575612.3.155.peg, 575612.3.995_17.peg